One subsystem of AGORA2 Lactococcus lactis subsp cremoris NZ9000, a genome-scale metabolic model of Lactococcus lactis subsp cremoris NZ9000, version 2.01: 109 reactions and 5 genes.
Reactions are grouped by the subsystem they have in other AGORA2 strains.

reaction | equation | compartment | EC | gene rule | PMID
2-methylpropionyl-ACPmalonyl-[acyl-carrier-protein] C-acyltransferase (decarboxylating) | 2-methylpropionyl-ACP,isobutyryl-ACP + H+ + Malonyl-[acyl-carrier protein] -> 4-methyl-3-oxo-pentanoyl-ACP + acyl carrier protein + CO2 | cytoplasm | 2.3.1.41 | LLNZ_RS08925 and LLNZ_RS08945 | -
4-methyl-3-oxo-pentanoyl-ACPNADP+ oxidoreductase | 4-methyl-3-oxo-pentanoyl-ACP + H+ + NADPH <-> 4-methyl-3-hydroxy-pentanoyl-ACP + NADP+ | cytoplasm | 1.1.1.100 | LLNZ_RS08930 | -
3-methylbutanoyl-ACPmalonyl-[acyl-carrier-protein] C-acyltransferase (decarboxylating) | 3-methylbutanoyl-ACP,isovaleryl-ACP + H+ + Malonyl-[acyl-carrier protein] -> 5-methyl-3-oxo-hexanoyl-ACP + acyl carrier protein + CO2 | cytoplasm | 2.3.1.41 | LLNZ_RS08925 and LLNZ_RS08945 | -
5-methyl-3-oxo-hexanoyl-ACPNADP+ oxidoreductase | 5-methyl-3-oxo-hexanoyl-ACP + H+ + NADPH <-> 5-methyl-3-hydroxy-hexanoyl-ACP + NADP+ | cytoplasm | 1.1.1.100 | LLNZ_RS08930 | -
5-methyl-3-hydroxy-hexanoyl-ACP hydro-lyase | 5-methyl-3-hydroxy-hexanoyl-ACP -> 5-methyl-trans-hex-2-enoyl-ACP + H2O | cytoplasm | 4.2.1.59 | - | -
5-methyl-trans-hex-2-enoyl-ACPNAD+ oxidoreductase (A-specific) | 5-methyl-trans-hex-2-enoyl-ACP + H+ + NADH -> 5-methyl-hexanoyl-ACP + NAD+ | cytoplasm | 1.3.1.9 | LLNZ_RS02830 | -
5-methyl-hexanoyl-ACPmalonyl-[acyl-carrier-protein] C-acyltransferase (decarboxylating) | 5-methyl-hexanoyl-ACP + H+ + Malonyl-[acyl-carrier protein] -> 7-methyl-3-oxo-octanoyl-ACP + acyl carrier protein + CO2 | cytoplasm | 2.3.1.41 | LLNZ_RS08925 and LLNZ_RS08945 | -
7-methyl-3-oxo-octanoyl-ACPNADP+ oxidoreductase | 7-methyl-3-oxo-octanoyl-ACP + H+ + NADPH <-> 7-methyl-3-hydroxy-octanoyl-ACP + NADP+ | cytoplasm | 1.1.1.100 | LLNZ_RS08930 | -
7-methyl-3-hydroxy-octanoyl-ACP hydro-lyase | 7-methyl-3-hydroxy-octanoyl-ACP -> 7-methyl-trans-oct-2-enoyl-ACP + H2O | cytoplasm | 4.2.1.59 | - | -
7-methyl-trans-oct-2-enoyl-ACPNAD+ oxidoreductase (A-specific) | 7-methyl-trans-oct-2-enoyl-ACP + H+ + NADH -> 7-methyl-octanoyl-ACP + NAD+ | cytoplasm | 1.3.1.9 | LLNZ_RS02830 | -
7-methyl-octanoyl-ACPmalonyl-[acyl-carrier-protein] C-acyltransferase (decarboxylating) | 7-methyl-octanoyl-ACP + H+ + Malonyl-[acyl-carrier protein] -> 9-methyl-3-oxo-decanoyl-ACP + acyl carrier protein + CO2 | cytoplasm | 2.3.1.41 | LLNZ_RS08925 and LLNZ_RS08945 | -
9-methyl-3-oxo-decanoyl-ACPNADP+ oxidoreductase | 9-methyl-3-oxo-decanoyl-ACP + H+ + NADPH <-> 9-methyl-3-hydroxy-decanoyl-ACP + NADP+ | cytoplasm | 1.1.1.100 | LLNZ_RS08930 | -
9-methyl-3-hydroxy-decanoyl-ACP hydro-lyase | 9-methyl-3-hydroxy-decanoyl-ACP -> 9-methyl-trans-dec-2-enoyl-ACP + H2O | cytoplasm | 4.2.1.59 | - | -
9-methyl-trans-dec-2-enoyl-ACPNAD+ oxidoreductase (A-specific) | 9-methyl-trans-dec-2-enoyl-ACP + H+ + NADH -> 9-methyl-decanoyl-ACP + NAD+ | cytoplasm | 1.3.1.9 | LLNZ_RS02830 | -
9-methyl-decanoyl-ACPmalonyl-[acyl-carrier-protein] C-acyltransferase (decarboxylating) | 9-methyl-decanoyl-ACP + H+ + Malonyl-[acyl-carrier protein] -> 11-methyl-3-oxo-dodecanoyl-ACP + acyl carrier protein + CO2 | cytoplasm | 2.3.1.41 | LLNZ_RS08945 and LLNZ_RS08925 | -
11-methyl-3-oxo-dodecanoyl-ACPNADP+ oxidoreductase | 11-methyl-3-oxo-dodecanoyl-ACP + H+ + NADPH <-> 11-methyl-3-hydroxy-dodecanoyl-ACP + NADP+ | cytoplasm | 1.1.1.100 | LLNZ_RS08930 | -
11-methyl-3-hydroxy-dodecanoyl-ACP hydro-lyase | 11-methyl-3-hydroxy-dodecanoyl-ACP -> 11-methyl-trans-dodec-2-enoyl-ACP + H2O | cytoplasm | 4.2.1.59 | - | -
11-methyl-trans-dodec-2-enoyl-ACPNAD+ oxidoreductase (A-specific) | 11-methyl-trans-dodec-2-enoyl-ACP + H+ + NADH -> 11-methyl-dodecanoyl-ACP + NAD+ | cytoplasm | 1.3.1.9 | LLNZ_RS02830 | -
11-methyl-dodecanoyl-ACPmalonyl-[acyl-carrier-protein] C-acyltransferase (decarboxylating) | 11-methyl-dodecanoyl-ACP + H+ + Malonyl-[acyl-carrier protein] -> 13-methyl-3-oxo-tetra-decanoyl-ACP + acyl carrier protein + CO2 | cytoplasm | 2.3.1.41 | LLNZ_RS08925 and LLNZ_RS08945 | -
13-methyl-3-oxo-tetra-decanoyl-ACPNADP+ oxidoreductase | 13-methyl-3-oxo-tetra-decanoyl-ACP + H+ + NADPH <-> 13-methyl-3-hydroxy-tetra-decanoyl-ACP + NADP+ | cytoplasm | 1.1.1.100 | LLNZ_RS08930 | -
13-methyl-3-hydroxy-tetra-decanoyl-ACP hydro-lyase | 13-methyl-3-hydroxy-tetra-decanoyl-ACP -> 13-methyl-trans-tetra-dec-2-enoyl-ACP + H2O | cytoplasm | 4.2.1.59 | - | -
13-methyl-trans-tetra-dec-2-enoyl-ACPNAD+ oxidoreductase (A-specific) | 13-methyl-trans-tetra-dec-2-enoyl-ACP + H+ + NADH -> 13-methyl-tetra-decanoyl-ACP + NAD+ | cytoplasm | 1.3.1.9 | LLNZ_RS02830 | -
13-methyl-tetra-decanoyl-ACPmalonyl-[acyl-carrier-protein] C-acyltransferase (decarboxylating) | 13-methyl-tetra-decanoyl-ACP + H+ + Malonyl-[acyl-carrier protein] -> 15-methyl-3-oxo-hexa-decanoyl-ACP + acyl carrier protein + CO2 | cytoplasm | 2.3.1.41 | LLNZ_RS08945 and LLNZ_RS08925 | -
15-methyl-3-oxo-hexa-decanoyl-ACPNADP+ oxidoreductase | 15-methyl-3-oxo-hexa-decanoyl-ACP + H+ + NADPH <-> 15-methyl-3-hydroxy-hexa-decanoyl-ACP + NADP+ | cytoplasm | 1.1.1.100 | LLNZ_RS08930 | -
15-methyl-3-hydroxy-hexa-decanoyl-ACP hydro-lyase | 15-methyl-3-hydroxy-hexa-decanoyl-ACP -> 15-methyl-trans-hexa-dec-2-enoyl-ACP + H2O | cytoplasm | 4.2.1.59 | - | -
15-methyl-trans-hexa-dec-2-enoyl-ACPNAD+ oxidoreductase (A-specific) | 15-methyl-trans-hexa-dec-2-enoyl-ACP + H+ + NADH -> 15-methyl-hexa-decanoyl-ACP + NAD+ | cytoplasm | 1.3.1.9 | LLNZ_RS02830 | -
4-methyl-3-oxo-hexanoyl-ACPmalonyl-[acyl-carrier-protein] C-acyltransferase (decarboxylating) | 2-methylbutanoyl-ACP,2-methylbutyryl-ACP + H+ + Malonyl-[acyl-carrier protein] -> 4-methyl-3-oxo-hexanoyl-ACP + acyl carrier protein + CO2 | cytoplasm | 2.3.1.41 | LLNZ_RS08945 and LLNZ_RS08925 | -
4-methyl-3-oxo-hexanoyl-ACPNADP+ oxidoreductase | 4-methyl-3-oxo-hexanoyl-ACP + H+ + NADPH <-> 4-methyl-3-hydroxy-hexanoyl-ACP + NADP+ | cytoplasm | 1.1.1.100 | LLNZ_RS08930 | -
4-methyl-3-hydroxy-hexanoyl-ACP hydro-lyase | 4-methyl-3-hydroxy-hexanoyl-ACP -> 4-methyl-trans-hex-2-enoyl-ACP + H2O | cytoplasm | 4.2.1.59 | - | -
4-methyl-trans-hex-2-enoyl-ACPNAD+ oxidoreductase (A-specific) | 4-methyl-trans-hex-2-enoyl-ACP + H+ + NADH -> 4-methyl-hexanoyl-ACP + NAD+ | cytoplasm | 1.3.1.9 | LLNZ_RS02830 | -
4-methyl-hexanoyl-ACPmalonyl-[acyl-carrier-protein] C-acyltransferase (decarboxylating) | 4-methyl-hexanoyl-ACP + H+ + Malonyl-[acyl-carrier protein] -> 6-methyl-3-oxo-octanoyl-ACP + acyl carrier protein + CO2 | cytoplasm | 2.3.1.41 | LLNZ_RS08925 and LLNZ_RS08945 | -
6-methyl-3-oxo-octanoyl-ACPNADP+ oxidoreductase | 6-methyl-3-oxo-octanoyl-ACP + H+ + NADPH <-> 6-methyl-3-hydroxy-octanoyl-ACP + NADP+ | cytoplasm | 1.1.1.100 | LLNZ_RS08930 | -
6-methyl-3-hydroxy-octanoyl-ACP hydro-lyase | 6-methyl-3-hydroxy-octanoyl-ACP -> 6-methyl-trans-oct-2-enoyl-ACP + H2O | cytoplasm | 4.2.1.59 | - | -
6-methyl-trans-oct-2-enoyl-ACPNAD+ oxidoreductase (A-specific) | 6-methyl-trans-oct-2-enoyl-ACP + H+ + NADH -> 6-methyl-octanoyl-ACP + NAD+ | cytoplasm | 1.3.1.9 | LLNZ_RS02830 | -
6-methyl-octanoyl-ACPmalonyl-[acyl-carrier-protein] C-acyltransferase (decarboxylating) | 6-methyl-octanoyl-ACP + H+ + Malonyl-[acyl-carrier protein] -> 8-methyl-3-oxo-decanoyl-ACP + acyl carrier protein + CO2 | cytoplasm | 2.3.1.41 | LLNZ_RS08925 and LLNZ_RS08945 | -
8-methyl-3-oxo-decanoyl-ACPNADP+ oxidoreductase | 8-methyl-3-oxo-decanoyl-ACP + H+ + NADPH <-> 8-methyl-3-hydroxy-decanoyl-ACP + NADP+ | cytoplasm | 1.1.1.100 | LLNZ_RS08930 | -
8-methyl-3-hydroxy-decanoyl-ACP hydro-lyase | 8-methyl-3-hydroxy-decanoyl-ACP -> 8-methyl-trans-dec-2-enoyl-ACP + H2O | cytoplasm | 4.2.1.59 | - | -
8-methyl-trans-dec-2-enoyl-ACPNAD+ oxidoreductase (A-specific) | 8-methyl-trans-dec-2-enoyl-ACP + H+ + NADH -> 8-methyl-decanoyl-ACP + NAD+ | cytoplasm | 1.3.1.9 | LLNZ_RS02830 | -
8-methyl-decanoyl-ACPmalonyl-[acyl-carrier-protein] C-acyltransferase (decarboxylating) | 8-methyl-decanoyl-ACP + H+ + Malonyl-[acyl-carrier protein] -> 10-methyl-3-oxo-dodecanoyl-ACP + acyl carrier protein + CO2 | cytoplasm | 2.3.1.41 | LLNZ_RS08945 and LLNZ_RS08925 | -
10-methyl-3-oxo-dodecanoyl-ACPNADP+ oxidoreductase | 10-methyl-3-oxo-dodecanoyl-ACP + H+ + NADPH <-> 10-methyl-3-hydroxy-dodecanoyl-ACP + NADP+ | cytoplasm | 1.1.1.100 | LLNZ_RS08930 | -
10-methyl-3-hydroxy-dodecanoyl-ACP hydro-lyase | 10-methyl-3-hydroxy-dodecanoyl-ACP -> 10-methyl-trans-dodec-2-enoyl-ACP + H2O | cytoplasm | 4.2.1.59 | - | -
10-methyl-trans-dodec-2-enoyl-ACPNAD+ oxidoreductase (A-specific) | 10-methyl-trans-dodec-2-enoyl-ACP + H+ + NADH -> 10-methyl-dodecanoyl-ACP + NAD+ | cytoplasm | 1.3.1.9 | LLNZ_RS02830 | -
10-methyl-dodecanoyl-ACPmalonyl-[acyl-carrier-protein] C-acyltransferase (decarboxylating) | 10-methyl-dodecanoyl-ACP + H+ + Malonyl-[acyl-carrier protein] -> 12-methyl-3-oxo-tetra-decanoyl-ACP + acyl carrier protein + CO2 | cytoplasm | 2.3.1.41 | LLNZ_RS08925 and LLNZ_RS08945 | -
12-methyl-3-oxo-tetra-decanoyl-ACPNADP+ oxidoreductase | 12-methyl-3-oxo-tetra-decanoyl-ACP + H+ + NADPH <-> 12-methyl-3-hydroxy-tetra-decanoyl-ACP + NADP+ | cytoplasm | 1.1.1.100 | LLNZ_RS08930 | -
12-methyl-3-hydroxy-tetra-decanoyl-ACP hydro-lyase | 12-methyl-3-hydroxy-tetra-decanoyl-ACP -> 12-methyl-trans-tetra-dec-2-enoyl-ACP + H2O | cytoplasm | 4.2.1.59 | - | -
12-methyl-trans-tetra-dec-2-enoyl-ACPNAD+ oxidoreductase (A-specific) | 12-methyl-trans-tetra-dec-2-enoyl-ACP + H+ + NADH -> 12-methyl-tetra-decanoyl-ACP + NAD+ | cytoplasm | 1.3.1.9 | LLNZ_RS02830 | -
12-methyl-tetra-decanoyl-ACPmalonyl-[acyl-carrier-protein] C-acyltransferase (decarboxylating) | 12-methyl-tetra-decanoyl-ACP + H+ + Malonyl-[acyl-carrier protein] -> 14-methyl-3-oxo-hexa-decanoyl-ACP + acyl carrier protein + CO2 | cytoplasm | 2.3.1.41 | LLNZ_RS08925 and LLNZ_RS08945 | -
14-methyl-3-oxo-hexa-decanoyl-ACPNADP+ oxidoreductase | 14-methyl-3-oxo-hexa-decanoyl-ACP + H+ + NADPH <-> 14-methyl-3-hydroxy-hexa-decanoyl-ACP + NADP+ | cytoplasm | 1.1.1.100 | LLNZ_RS08930 | -
14-methyl-3-hydroxy-hexa-decanoyl-ACP hydro-lyase | 14-methyl-3-hydroxy-hexa-decanoyl-ACP -> 14-methyl-trans-hexa-dec-2-enoyl-ACP + H2O | cytoplasm | 4.2.1.59 | - | -
14-methyl-trans-hexa-dec-2-enoyl-ACPNAD+ oxidoreductase (A-specific) | 14-methyl-trans-hexa-dec-2-enoyl-ACP + H+ + NADH -> 14-methyl-hexa-decanoyl-ACP + NAD+ | cytoplasm | 1.3.1.9 | LLNZ_RS02830 | -
10-methyl-trans-undec-2-enoyl-ACPNAD+ oxidoreductase (A-specific) | 10-methyl-trans-undec-2-enoyl-ACP + H+ + NADH -> 10-methyl-undecanoyl-ACP + NAD+ | cytoplasm | 1.3.1.9 | LLNZ_RS02830 | -
10-methyl-undecanoyl-ACPmalonyl-[acyl-carrier-protein] C-acyltransferase (decarboxylating) | 10-methyl-undecanoyl-ACP + H+ + Malonyl-[acyl-carrier protein] -> 12-methyl-3-oxo-tridecanoyl-ACP + acyl carrier protein + CO2 | cytoplasm | 2.3.1.41 | LLNZ_RS08945 and LLNZ_RS08925 | -
12-methyl-3-oxo-tridecanoyl-ACPNADP+ oxidoreductase | 12-methyl-3-oxo-tridecanoyl-ACP + H+ + NADPH <-> 12-methyl-3-hydroxy-tridecanoyl-ACP + NADP+ | cytoplasm | 1.1.1.100 | LLNZ_RS08930 | -
12-methyl-trans-tridec-2-enoyl-ACPNAD+ oxidoreductase (A-specific) | 12-methyl-trans-tridec-2-enoyl-ACP + H+ + NADH -> 12-methyl-tridecanoyl-ACP + NAD+ | cytoplasm | 1.3.1.9 | LLNZ_RS02830 | -
12-methyl-tridecanoyl-ACPmalonyl-[acyl-carrier-protein] C-acyltransferase (decarboxylating) | 12-methyl-tridecanoyl-ACP + H+ + Malonyl-[acyl-carrier protein] -> 14-methyl-3-oxo-pentadecanoyl-ACP + acyl carrier protein + CO2 | cytoplasm | 2.3.1.41 | LLNZ_RS08925 and LLNZ_RS08945 | -
14-methyl-3-oxo-pentadecanoyl-ACPNADP+ oxidoreductase | 14-methyl-3-oxo-pentadecanoyl-ACP + H+ + NADPH <-> 14-methyl-3-hydroxy-pentadecanoyl-ACP + NADP+ | cytoplasm | 1.1.1.100 | LLNZ_RS08930 | -
14-methyl-trans-pentadec-2-enoyl-ACPNAD+ oxidoreductase (A-specific) | 14-methyl-trans-pentadec-2-enoyl-ACP + H+ + NADH -> 14-methyl-pentadecanoyl-ACP + NAD+ | cytoplasm | 1.3.1.9 | LLNZ_RS02830 | -
4-methyl-trans-pent-2-enoyl-ACPNAD+ oxidoreductase (A-specific) | 4-methyl-trans-pent-2-enoyl-ACP + H+ + NADH -> 4-methyl-pentanoyl-ACP + NAD+ | cytoplasm | 1.3.1.9 | LLNZ_RS02830 | -
4-methyl-pentanoyl-ACPmalonyl-[acyl-carrier-protein] C-acyltransferase (decarboxylating) | 4-methyl-pentanoyl-ACP + H+ + Malonyl-[acyl-carrier protein] -> 6-methyl-3-oxo-heptanoyl-ACP + acyl carrier protein + CO2 | cytoplasm | 2.3.1.41 | LLNZ_RS08945 and LLNZ_RS08925 | -
6-methyl-3-oxo-heptanoyl-ACPNADP+ oxidoreductase | 6-methyl-3-oxo-heptanoyl-ACP + H+ + NADPH <-> 6-methyl-3-hydroxy-heptanoyl-ACP + NADP+ | cytoplasm | 1.1.1.100 | LLNZ_RS08930 | -
6-methyl-trans-hept-2-enoyl-ACPNAD+ oxidoreductase (A-specific) | 6-methyl-trans-hept-2-enoyl-ACP + H+ + NADH -> 6-methyl-heptanoyl-ACP + NAD+ | cytoplasm | 1.3.1.9 | LLNZ_RS02830 | -
6-methyl-heptanoyl-ACPmalonyl-[acyl-carrier-protein] C-acyltransferase (decarboxylating) | 6-methyl-heptanoyl-ACP + H+ + Malonyl-[acyl-carrier protein] -> 8-methyl-3-oxo-nonanoyl-ACP + acyl carrier protein + CO2 | cytoplasm | 2.3.1.41 | LLNZ_RS08945 and LLNZ_RS08925 | -
8-methyl-3-oxo-nonanoyl-ACPNADP+ oxidoreductase | 8-methyl-3-oxo-nonanoyl-ACP + H+ + NADPH <-> 8-methyl-3-hydroxy-nonanoyl-ACP + NADP+ | cytoplasm | 1.1.1.100 | LLNZ_RS08930 | -
8-methyl-trans-non-2-enoyl-ACPNAD+ oxidoreductase (A-specific) | 8-methyl-trans-non-2-enoyl-ACP + H+ + NADH -> 8-methyl-nonanoyl-ACP + NAD+ | cytoplasm | 1.3.1.9 | LLNZ_RS02830 | -
8-methyl-nonanoyl-ACPmalonyl-[acyl-carrier-protein] C-acyltransferase (decarboxylating) | 8-methyl-nonanoyl-ACP + H+ + Malonyl-[acyl-carrier protein] -> 10-methyl-3-oxo-undecanoyl-ACP + acyl carrier protein + CO2 | cytoplasm | 2.3.1.41 | LLNZ_RS08945 and LLNZ_RS08925 | -
10-methyl-3-oxo-undecanoyl-ACPNADP+ oxidoreductase | 10-methyl-3-oxo-undecanoyl-ACP + H+ + NADPH <-> 10-methyl-3-hydroxy-undecanoyl-ACP + NADP+ | cytoplasm | 1.1.1.100 | LLNZ_RS08930 | -
Fatty-Acid- Coenzyme A Ligase (Tetradecanoate) | ATP + CoA + tetradecanoate (n-C14:0) -> AMP + Diphosphate + Tetradecanoyl-CoA (n-C14:0CoA) | cytoplasm | 6.2.1.3 | LLNZ_RS09810 | -
C160 Fatty Acid Activation | ATP + CoA + Hexadecanoate (n-C16:0) -> AMP + Palmitoyl-CoA (n-C16:0CoA) + Diphosphate | cytoplasm | 6.2.1.3 | LLNZ_RS09810 | -
Fatty-Acid- Coenzyme A Ligase (Hexadecenoate) | ATP + CoA + Hexadecenoate (n-C16:1) <-> AMP + Hexadecenoyl-CoA (n-C16:1CoA) + Diphosphate | cytoplasm | - | LLNZ_RS09810 | -
C180 Fatty Acid Activation | ATP + CoA + octadecanoate (n-C18:0) -> AMP + Diphosphate + Stearoyl-CoA (n-C18:0CoA) | cytoplasm | 6.2.1.3 | LLNZ_RS09810 | -
C181 Fatty Acid Activation | ATP + CoA + octadecenoate (n-C18:1) -> AMP + Octadecenoyl-CoA (n-C18:1CoA) + Diphosphate | cytoplasm | 6.2.1.3 | LLNZ_RS09810 | -
fatty-acid--CoA ligase (ANTEISO15) | ATP + CoA + Fatty acid (Anteiso-C15:0) <-> fa4coa,Anteiso-C15:0 CoA Anteisopentadecanoyl-CoA + AMP + Diphosphate | cytoplasm | 6.2.1.3 | LLNZ_RS09810 | -
fatty-acid--CoA ligase (ANTEISO17) | ATP + CoA + Fatty acid (Anteiso-C17:0) <-> fa12coa,Anteiso-C17:0 CoA Anteisoheptadecanoyl-CoA + AMP + Diphosphate | cytoplasm | 6.2.1.3 | LLNZ_RS09810 | -
fatty-acid--CoA ligase (ISO14) | ATP + CoA + Fatty acid (Iso-C14:0) <-> AMP + fa1coa,Iso-C14:0 CoA Isotetradecanoyl-CoA + Diphosphate | cytoplasm | 6.2.1.3 | LLNZ_RS09810 | -
fatty-acid--CoA ligase (ISO15) | ATP + CoA + Fatty acid (Iso-C15:0) <-> AMP + fa3coa,Iso-C15:0 CoA Isopentadecanoyl-CoA + Diphosphate | cytoplasm | 6.2.1.3 | LLNZ_RS09810 | -
fatty-acid--CoA ligase (ISO16) | ATP + CoA + Fatty acid (iso-C16:0) <-> AMP + fa6coa,Iso-C16:0 CoA Isohexadecanoyl-CoA + Diphosphate | cytoplasm | 6.2.1.3 | LLNZ_RS09810 | -
fatty-acid--CoA ligase (ISO17) | ATP + CoA + Fatty acid (Iso-C17:0) <-> AMP + fa11coa, Iso-C17:0 CoA Isoheptadecanoyl-CoA + Diphosphate | cytoplasm | 6.2.1.3 | LLNZ_RS09810 | -
beta-ketoacyl-ACP synthase | Acetyl-ACP + H+ + Malonyl-[acyl-carrier protein] -> acyl carrier protein + Acetoacetyl-ACP + CO2 | cytoplasm | 2.3.1.41 | LLNZ_RS08925 and LLNZ_RS08945 | -
3-oxoacyl-[acyl-carrier-protein] reductase (n-C4:0) | Acetoacetyl-ACP + H+ + NADPH <-> (3R)-3-Hydroxyacyl-[acyl-carrier protein] + NADP+ | cytoplasm | 1.1.1.100 | LLNZ_RS08930 | -
3-hydroxyacyl-[acyl-carrier-protein] dehydratase (n-C4:0) | (3R)-3-Hydroxyacyl-[acyl-carrier protein] -> But-2-enoyl-[acyl-carrier protein] + H2O | cytoplasm | 4.2.1.59 | - | -
enoyl-[acyl-carrier-protein] reductase (NADH) (n-C4:0) | But-2-enoyl-[acyl-carrier protein] + H+ + NADH -> Butyryl-ACP (n-C4:0ACP) + NAD+ | cytoplasm | 1.3.1.9 | LLNZ_RS02830 | -
3-oxoacyl-[acyl-carrier-protein] synthase (n-C6:0) | Butyryl-ACP (n-C4:0ACP) + H+ + Malonyl-[acyl-carrier protein] -> 3-Oxohexanoyl-[acyl-carrier protein] + acyl carrier protein + CO2 | cytoplasm | 2.3.1.41 | LLNZ_RS08925 and LLNZ_RS08945 | -
3-oxoacyl-[acyl-carrier-protein] reductase (n-C6:0) | 3-Oxohexanoyl-[acyl-carrier protein] + H+ + NADPH <-> (R)-3-Hydroxyhexanoyl-[acyl-carrier protein] + NADP+ | cytoplasm | 1.1.1.100 | LLNZ_RS08930 | -
3-hydroxyacyl-[acyl-carrier-protein] dehydratase (n-C6:0) | (R)-3-Hydroxyhexanoyl-[acyl-carrier protein] -> H2O + trans-Hex-2-enoyl-[acyl-carrier protein] | cytoplasm | 4.2.1.59 | - | -
enoyl-[acyl-carrier-protein] reductase (NADH) (n-C6:0) | H+ + NADH + trans-Hex-2-enoyl-[acyl-carrier protein] -> Hexanoyl-ACP (n-C6:0ACP) + NAD+ | cytoplasm | 1.3.1.9 | LLNZ_RS02830 | -
3-oxoacyl-[acyl-carrier-protein] synthase (n-C8:0) | H+ + Hexanoyl-ACP (n-C6:0ACP) + Malonyl-[acyl-carrier protein] -> 3-Oxooctanoyl-[acyl-carrier protein] + acyl carrier protein + CO2 | cytoplasm | 2.3.1.41 | LLNZ_RS08945 and LLNZ_RS08925 | -
3-oxoacyl-[acyl-carrier-protein] reductase (n-C8:0) | 3-Oxooctanoyl-[acyl-carrier protein] + H+ + NADPH <-> (R)-3-Hydroxyoctanoyl-[acyl-carrier protein] + NADP+ | cytoplasm | 1.1.1.100 | LLNZ_RS08930 | -
3-hydroxyacyl-[acyl-carrier-protein] dehydratase (n-C8:0) | (R)-3-Hydroxyoctanoyl-[acyl-carrier protein] -> H2O + trans-Oct-2-enoyl-[acyl-carrier protein] | cytoplasm | 4.2.1.59 | - | -
enoyl-[acyl-carrier-protein] reductase (NADH) (n-C8:0) | H+ + NADH + trans-Oct-2-enoyl-[acyl-carrier protein] -> NAD+ + Octanoyl-ACP (n-C8:0ACP) | cytoplasm | 1.3.1.9 | LLNZ_RS02830 | -
3-oxoacyl-[acyl-carrier-protein] synthase (n-C10:0) | H+ + Malonyl-[acyl-carrier protein] + Octanoyl-ACP (n-C8:0ACP) -> 3-Oxodecanoyl-[acyl-carrier protein] + acyl carrier protein + CO2 | cytoplasm | 2.3.1.41 | LLNZ_RS08925 and LLNZ_RS08945 | -
3-oxoacyl-[acyl-carrier-protein] reductase (n-C10:0) | 3-Oxodecanoyl-[acyl-carrier protein] + H+ + NADPH <-> (R)-3-Hydroxydecanoyl-[acyl-carrier protein] + NADP+ | cytoplasm | 1.1.1.100 | LLNZ_RS08930 | -
3-hydroxyacyl-[acyl-carrier-protein] dehydratase (n-C10:0) | (R)-3-Hydroxydecanoyl-[acyl-carrier protein] -> H2O + trans-Dec-2-enoyl-[acyl-carrier protein] | cytoplasm | 4.2.1.59 | - | -
enoyl-[acyl-carrier-protein] reductase (NADH) (n-C10:0) | H+ + NADH + trans-Dec-2-enoyl-[acyl-carrier protein] -> Decanoyl-ACP (n-C10:0ACP) + NAD+ | cytoplasm | 1.3.1.9 | LLNZ_RS02830 | -
3-oxoacyl-[acyl-carrier-protein] synthase (n-C12:0) | Decanoyl-ACP (n-C10:0ACP) + H+ + Malonyl-[acyl-carrier protein] -> 3-Oxododecanoyl-[acyl-carrier protein] + acyl carrier protein + CO2 | cytoplasm | 2.3.1.41 | LLNZ_RS08925 and LLNZ_RS08945 | -
3-oxoacyl-[acyl-carrier-protein] reductase (n-C12:0) | 3-Oxododecanoyl-[acyl-carrier protein] + H+ + NADPH <-> (R)-3-Hydroxydodecanoyl-[acyl-carrier protein] + NADP+ | cytoplasm | 1.1.1.100 | LLNZ_RS08930 | -
3-hydroxyacyl-[acyl-carrier-protein] dehydratase (n-C12:0) | (R)-3-Hydroxydodecanoyl-[acyl-carrier protein] -> H2O + trans-Dodec-2-enoyl-[acyl-carrier protein] | cytoplasm | 4.2.1.59 | - | -
enoyl-[acyl-carrier-protein] reductase (NADH) (n-C12:0) | H+ + NADH + trans-Dodec-2-enoyl-[acyl-carrier protein] -> Dodecanoyl-ACP (n-C12:0ACP) + NAD+ | cytoplasm | 1.3.1.9 | LLNZ_RS02830 | -
3-oxoacyl-[acyl-carrier-protein] synthase (n-C14:0) | Dodecanoyl-ACP (n-C12:0ACP) + H+ + Malonyl-[acyl-carrier protein] -> 3-Oxotetradecanoyl-[acyl-carrier protein] + acyl carrier protein + CO2 | cytoplasm | 2.3.1.41 | LLNZ_RS08925 and LLNZ_RS08945 | -
3-oxoacyl-[acyl-carrier-protein] reductase (n-C14:0) | 3-Oxotetradecanoyl-[acyl-carrier protein] + H+ + NADPH <-> (R)-3-Hydroxytetradecanoyl-[acyl-carrier protein] + NADP+ | cytoplasm | 1.1.1.100 | LLNZ_RS08930 | -
3-hydroxyacyl-[acyl-carrier-protein] dehydratase (n-C14:0) | (R)-3-Hydroxytetradecanoyl-[acyl-carrier protein] -> H2O + trans-Tetradec-2-enoyl-[acyl-carrier protein] | cytoplasm | 4.2.1.59 | - | -
enoyl-[acyl-carrier-protein] reductase (NADH) (n-C14:0) | H+ + NADH + trans-Tetradec-2-enoyl-[acyl-carrier protein] -> Myristoyl-ACP (n-C14:0ACP) + NAD+ | cytoplasm | 1.3.1.9 | LLNZ_RS02830 | -
3-oxoacyl-[acyl-carrier-protein] synthase (n-C16:0) | H+ + Malonyl-[acyl-carrier protein] + Myristoyl-ACP (n-C14:0ACP) -> 3-Oxohexadecanoyl-[acyl-carrier protein] + acyl carrier protein + CO2 | cytoplasm | 2.3.1.41 | LLNZ_RS08945 and LLNZ_RS08925 | -
3-oxoacyl-[acyl-carrier-protein] reductase (n-C16:0) | 3-Oxohexadecanoyl-[acyl-carrier protein] + H+ + NADPH <-> R-3-hydroxypalmitoyl-[acyl-carrier protein] + NADP+ | cytoplasm | 1.1.1.100 | LLNZ_RS08930 | -
3-hydroxyacyl-[acyl-carrier-protein] dehydratase (n-C16:0) | R-3-hydroxypalmitoyl-[acyl-carrier protein] -> H2O + trans-Hexadec-2-enoyl-[acyl-carrier protein] | cytoplasm | 4.2.1.59 | - | -
enoyl-[acyl-carrier-protein] reductase (NADH) (n-C16:0) | H+ + NADH + trans-Hexadec-2-enoyl-[acyl-carrier protein] -> NAD+ + Palmitoyl-ACP (n-C16:0ACP) | cytoplasm | 1.3.1.9 | LLNZ_RS02830 | -
3-oxoacyl-[acyl-carrier-protein] synthase (n-C18:0) | H+ + Malonyl-[acyl-carrier protein] + Palmitoyl-ACP (n-C16:0ACP) -> 3-Oxooctadecanoyl-[acyl-carrier protein] + acyl carrier protein + CO2 | cytoplasm | 2.3.1.41 | LLNZ_RS08925 and LLNZ_RS08945 | -
3-oxoacyl-[acyl-carrier-protein] reductase (n-C18:0) | 3-Oxooctadecanoyl-[acyl-carrier protein] + H+ + NADPH <-> (R)-3-Hydroxyoctadecanoyl-[acyl-carrier protein] + NADP+ | cytoplasm | 1.1.1.100 | LLNZ_RS08930 | -
3-hydroxyacyl-[acyl-carrier-protein] dehydratase (n-C18:0) | (R)-3-Hydroxyoctadecanoyl-[acyl-carrier protein] -> H2O + trans-octadec-2-enoyl-[acyl-carrier protein] | cytoplasm | 4.2.1.59 | - | -
enoyl-[acyl-carrier-protein] reductase (NADH) (n-C18:0) | H+ + NADH + trans-octadec-2-enoyl-[acyl-carrier protein] -> NAD+ + Octadecanoyl-ACP (n-C18:0ACP) | cytoplasm | 1.3.1.9 | LLNZ_RS02830 | -

Subsystem: Fatty acid synthesis